L-homocysteine biosynthesis in Setaria italica

Class: Amino-acid biosynthesis. Proteins placed by automatic annotation (unreviewed entries).

Sub-pathway: L-homocysteine from S-adenosyl-L-homocysteine
Step 1 of 1: adenosylhomocysteinase (EC 3.13.2.1). Genes: LOC101786236 (K3YHD2), LOC101776126 (K3YS05)
  S-adenosyl-L-homocysteine + H2O = L-homocysteine + adenosine [RHEA:21708]
